# RNA processing > messenger ribonucleoparticle (mRNP) export > TREX/THO mRNP trafficking complex > regulatory mRNA export factor (ZC11A)

Organism: Beta vulgaris
Source: MapMan bin assignment (PLAZA 5.0)

Genes assigned to this bin (2):
- EL10Ac6g15402
- EL10Ac8g18619

Identifier: 16.10.1.6
Parent bin: RNA processing > messenger ribonucleoparticle (mRNP) export > TREX/THO mRNP trafficking complex
